LPS lipid A biosynthesis in Hyphomonas oceanitis SCH89

Class: Bacterial outer membrane biogenesis. Proteins placed by automatic annotation (unreviewed entries).

Member: glucosamine-1-phosphate N-acetyltransferase (EC 2.3.1.157); UDP-N-acetylglucosamine diphosphorylase (EC 2.7.7.23). Genes: glmU (HOC_11633, A0A059G5T7)
  alpha-D-glucosamine 1-phosphate + acetyl-CoA = N-acetyl-alpha-D-glucosamine 1-phosphate + CoA + H(+) [RHEA:13725]
  N-acetyl-alpha-D-glucosamine 1-phosphate + UTP + H(+) = UDP-N-acetyl-alpha-D-glucosamine + diphosphate [RHEA:13509]
